Pathway: Teichoic acid biosynthesis - Micromonospora robiginosa
KEGG pathway mfeu00552
Organism: Micromonospora robiginosa (Prokaryotes > Bacteria > Actinomycetota > Micromonospora)
The steps and any description are KEGG's general ones. This genome's genes are matched to them by orthology.
Class: Metabolism > Glycan biosynthesis and metabolism

Reactions
di-trans,poly-cis-Undecaprenyl diphosphate => di-trans,poly-cis-Undecaprenyl phosphate. di-trans,poly-cis-Undecaprenyl diphosphate + H2O <=> di-trans,poly-cis-Undecaprenyl phosphate + Orthophosphate (R05627, EC 3.6.1.27). Catalysed by undecaprenyl-diphosphatase: H1D33_19630; undecaprenyl-diphosphatase: H1D33_16020.
N-Acetyl-alpha-D-glucosaminyl-diphospho-ditrans,octacis-undecaprenol + UDP-N-acetyl-D-mannosamine => N-Acetyl-beta-D-mannosaminyl-(1->4)-N-acetyl-alpha-D-glucosaminyl-diphospho-ditrans,octacis-undecaprenol. UDP-N-acetyl-D-mannosamine + N-Acetyl-alpha-D-glucosaminyl-diphospho-ditrans,octacis-undecaprenol <=> N-Acetyl-beta-D-mannosaminyl-(1->4)-N-acetyl-alpha-D-glucosaminyl-diphospho-ditrans,octacis-undecaprenol + UDP (R06129, EC 2.4.1.187). Catalysed by N-acetylglucosaminyldiphosphoundecaprenol N-acetyl-beta-D-mannosaminyltransferase: H1D33_07250.
CDP-glycerol + 4-O-[(2R)-1-Glycerophospho]-N-acetyl-beta-D-mannosaminyl-(1->4)-N-acetyl-alpha-D-glucosaminyl-diphospho-ditrans,octacis-undecaprenol => PolyGroP-WTA. n CDP-glycerol + 4-O-[(2R)-1-Glycerophospho]-N-acetyl-beta-D-mannosaminyl-(1->4)-N-acetyl-alpha-D-glucosaminyl-diphospho-ditrans,octacis-undecaprenol <=> n CMP + PolyGroP-WTA (R12861, EC 2.7.8.12). Catalysed by CDP-glycerol glycerophosphotransferase: H1D33_09430.
(GlcNAc)1 (Gro)2 (ManNAc)1 (Rib-ol)1 (*)1 (P)3 (PP-Und)1 + UDP-N-acetyl-D-glucosamine => beta-O-GlcNAcylated WTA. n UDP-N-acetyl-D-glucosamine + G13173 <=> n UDP + beta-O-GlcNAcylated WTA (R12872, EC 2.4.1.355). Catalysed by poly(ribitol-phosphate) beta-N-acetylglucosaminyltransferase: H1D33_16570.
UDP-D-glucose + 1,2-Diacyl-sn-glycerol => beta-Glc-DAG. UDP-D-glucose + 1,2-Diacyl-sn-glycerol <=> UDP + beta-Glc-DAG (R12898, EC 2.4.1.315). Catalysed by processive 1,2-diacylglycerol beta-glucosyltransferase: H1D33_22605.
UDP-D-glucose + beta-Glc-DAG => Glc2-DAG. UDP-D-glucose + beta-Glc-DAG <=> UDP + Glc2-DAG (R12899, EC 2.4.1.315). Catalysed by processive 1,2-diacylglycerol beta-glucosyltransferase: H1D33_22605.

Other genes on the map
H1D33_01165: LCP family protein [K01005; EC 2.7.8.-]
